MapMan bin: Solute transport > primary active transport > V-type ATPase complex > membrane V0 subcomplex > subunit a
Species: Physcomitrium patens
Database: MapMan bin assignment (PLAZA 5.0)
Identifier: 24.1.1.1.1
Parent bin: Solute transport > primary active transport > V-type ATPase complex > membrane V0 subcomplex

Genes assigned to this bin (5):
LOC112280509, Pp3c4_28040, LOC112290646, LOC112277881, LOC112280977
